Organism: Rattus norvegicus (translated from human by orthology)
Evidence: text mining, prediction, high-throughput screens or automatic expansion of pathway diagrams; not curated as such by hand

Text-mined or predicted regulation:
Transcription factors without a cited paper, each regulates transcription of [this gene product]: A0A8I5ZMQ8, E2f4, Egr1, Esr1, Ets1, Foxa1, Gata2, Tfap2c, Tp53 [PAZAR, DoRothEA confidence D]; Hnf4a [HOCOMOCO, JASPAR, PAZAR, DoRothEA confidence C]; Mitf [ARACNe-GTEx, PAZAR, DoRothEA confidence D]

Target: Ube2r2
Identifier: A0A8J8Y4N8